# Protein modification > phosphorylation > CMGC protein kinase superfamily

Organism: Populus trichocarpa
Source: MapMan bin assignment (PLAZA 5.0)

Protein modification > phosphorylation > CMGC protein kinase superfamily > CDK protein kinase families (32):
LOC7495996, LOC7475755, LOC7454586, LOC7479619, LOC18111131, LOC7454258, LOC7460029, LOC18104345, LOC7463106, LOC18095580, LOC7497868, LOC7472581, LOC7474544, LOC7482624, LOC112323674, LOC7468766, LOC7456281, LOC7487133, LOC7496941, LOC7484460, LOC18105782, LOC7493193, LOC7485667, LOC7467062, LOC7462333,
LOC7473908, LOC7494784, LOC18098344, LOC7458774, LOC18104620, LOC18098892, LOC7454750

Protein modification > phosphorylation > CMGC protein kinase superfamily > protein kinase (CLK/LAMMER) (6):
- LOC7453810 (serine/threonine-protein kinase AFC2)
- LOC7458074 (serine/threonine-protein kinase AFC2)
- LOC7460740 (serine/threonine-protein kinase AFC2)
- LOC7467581 (serine/threonine-protein kinase AFC1)
- LOC7492257 (serine/threonine-protein kinase AFC1)
- LOC7495727 (serine/threonine-protein kinase AFC3)

Protein modification > phosphorylation > CMGC protein kinase superfamily > protein kinase (DYRK) (8):
LOC7454018, LOC7489356, LOC7491086, LOC18105578, LOC7488023, LOC18101498, LOC7474433, LOC7465616

Protein modification > phosphorylation > CMGC protein kinase superfamily > protein kinase (GSK) (10):
- LOC7476330 (shaggy-related protein kinase eta)
- LOC7464890 (shaggy-related protein kinase theta)
- LOC18111150 (shaggy-related protein kinase kappa)
- LOC7460487 (shaggy-related protein kinase alpha)
- LOC18098492 (shaggy-related protein kinase alpha)
- LOC7472291 (shaggy-related protein kinase eta)
- LOC18098332 (shaggy-related protein kinase kappa)
- LOC7465223 (shaggy-related protein kinase alpha)
- LOC112324110 (shaggy-related protein kinase alpha)
- LOC7494048 (shaggy-related protein kinase theta)

Protein modification > phosphorylation > CMGC protein kinase superfamily > protein kinase (SRPK) (5):
LOC18098008, LOC18100088, LOC18103743, LOC7474920, LOC7492130

Protein modification > phosphorylation > CMGC protein kinase superfamily > protein kinase (MAPK) (21):
- LOC7493497 (mitogen-activated protein kinase 9)
- LOC7472530 (mitogen-activated protein kinase homolog NTF4)
- LOC7480100 (mitogen-activated protein kinase 3)
- LOC7475044 (mitogen-activated protein kinase 3)
- LOC7457356 (mitogen-activated protein kinase homolog MMK2)
- LOC7462485 (mitogen-activated protein kinase 9)
- LOC7459782 (mitogen-activated protein kinase 17)
- LOC7475929 (mitogen-activated protein kinase 15)
- LOC7464636 (mitogen-activated protein kinase 20)
- LOC7482883 (mitogen-activated protein kinase 12)
- LOC7480142 (mitogen-activated protein kinase 7)
- LOC7491363 (mitogen-activated protein kinase 19)
- LOC7480727 (mitogen-activated protein kinase 10)
- LOC7454239 (mitogen-activated protein kinase 15)
- LOC7472747 (mitogen-activated protein kinase 4-like)
- LOC7497801 (mitogen-activated protein kinase homolog MMK2)
- LOC7494105 (mitogen-activated protein kinase homolog MMK2)
- LOC7459952 (mitogen-activated protein kinase homolog MMK1)
- LOC7477629 (mitogen-activated protein kinase homolog NTF3)
- LOC7471936 (mitogen-activated protein kinase homolog NTF3)
- LOC18099245 (mitogen-activated protein kinase 7)

Protein modification > phosphorylation > CMGC protein kinase superfamily > protein kinase (RCK) (6):
LOC7471169 LOC112324460 LOC7476811 LOC7465471 LOC7462814 LOC7455827

Protein modification > phosphorylation > CMGC protein kinase superfamily > protein kinase (STN) (4):
- LOC7482603 (serine/threonine-protein kinase STN8, chloroplastic)
- LOC7483929 (serine/threonine-protein kinase STN7, chloroplastic)
- LOC7497580 (serine/threonine-protein kinase STN8, chloroplastic)
- Potri.010G129532

Protein modification > phosphorylation > CMGC protein kinase superfamily > CK-II protein kinase heterodimer (8):
- LOC7489764 (casein kinase II subunit alpha)
- LOC18096766 (casein kinase II subunit beta-2)
- LOC18096905 (casein kinase II subunit beta-2)
- LOC18101120 (casein kinase II subunit alpha-2)
- LOC7489763 (casein kinase II subunit alpha-2)
- LOC7483807 (putative casein kinase II subunit beta-4)
- LOC18105101 (putative casein kinase II subunit beta-4)
- LOC18101134 (casein kinase II subunit alpha-2)

Identifier: 18.4.3
Parent bin: Protein modification > phosphorylation
Child terms with annotated genes: Protein modification > phosphorylation > CMGC protein kinase superfamily > CDK protein kinase families (32); Protein modification > phosphorylation > CMGC protein kinase superfamily > protein kinase (CLK/LAMMER) (6); Protein modification > phosphorylation > CMGC protein kinase superfamily > protein kinase (DYRK) (8); Protein modification > phosphorylation > CMGC protein kinase superfamily > protein kinase (GSK) (10); Protein modification > phosphorylation > CMGC protein kinase superfamily > protein kinase (SRPK) (5); Protein modification > phosphorylation > CMGC protein kinase superfamily > protein kinase (MAPK) (21); Protein modification > phosphorylation > CMGC protein kinase superfamily > protein kinase (RCK) (6); Protein modification > phosphorylation > CMGC protein kinase superfamily > protein kinase (STN) (4); Protein modification > phosphorylation > CMGC protein kinase superfamily > CK-II protein kinase heterodimer (8)
